A KEGG organism pathway
Organism: Lederbergia lenta (Prokaryotes > Bacteria > Bacilli > Lederbergia)
Derived from the reference map by orthology, which does not show that the pathway is active here.

Reaction sequence 1
Step 1: Uracil <=> 5,6-Dihydrouracil. 5,6-Dihydrouracil + NAD+ <=> Uracil + NADH + H+ (R00977, EC 1.3.1.1). Catalysed by dihydropyrimidine dehydrogenase (NAD+) subunit PreT: gltD (NCTC4824_02919); dihydropyrimidine dehydrogenase (NAD+) subunit PreA: preA (NCTC4824_02918).
Step 2: 5,6-Dihydrouracil <=> 3-Ureidopropionate. 5,6-Dihydrouracil + H2O <=> 3-Ureidopropionate (R02269, EC 3.5.2.2). Catalysed by dihydropyrimidinase: NCTC4824_02917.
Step 3: 3-Ureidopropionate => beta-Alanine. 3-Ureidopropionate + H2O <=> beta-Alanine + CO2 + Ammonia (R00905, EC 3.5.1.6). Catalysed by beta-ureidopropionase / N-carbamoyl-L-amino-acid hydrolase: hyuC (NCTC4824_00554), amaB_2 (NCTC4824_04145).
Step 4: New starting compound: Thymine <=> (R)-5,6-Dihydrothymine. (R)-5,6-Dihydrothymine + NAD+ <=> Thymine + NADH + H+ (R11026, EC 1.3.1.1). Catalysed by dihydropyrimidine dehydrogenase (NAD+) subunit PreT: gltD; dihydropyrimidine dehydrogenase (NAD+) subunit PreA: preA.
Step 5: (R)-5,6-Dihydrothymine <=> (R)-3-Ureidoisobutyrate. (R)-5,6-Dihydrothymine + H2O <=> (R)-3-Ureidoisobutyrate (R03055, EC 3.5.2.2). Catalysed by dihydropyrimidinase: NCTC4824_02917.
Step 6: (R)-3-Ureidoisobutyrate => (R)-3-Amino-2-methylpropanoate. (R)-3-Ureidoisobutyrate + H2O <=> (R)-3-Amino-2-methylpropanoate + CO2 + Ammonia (R04666, EC 3.5.1.6). Catalysed by beta-ureidopropionase / N-carbamoyl-L-amino-acid hydrolase: hyuC, amaB_2.

Reaction sequence 2
Step 1: UMP <=> UDP. ATP + UMP <=> ADP + UDP (R00158, EC 2.7.4.22). Catalysed by uridylate kinase: pyrH (NCTC4824_02638).
Step 2: UDP <=> UTP. ATP + UDP <=> ADP + UTP (R00156, EC 2.7.4.6). Catalysed by nucleoside-diphosphate kinase: ndk (NCTC4824_01944).
Step 3: UTP => CTP. ATP + UTP + Ammonia <=> ADP + Orthophosphate + CTP (R00571, EC 6.3.4.2). Catalysed by CTP synthase: pyrG (NCTC4824_03899). Alternatively: ATP + UTP + L-Glutamine + H2O <=> ADP + Orthophosphate + CTP + L-Glutamate (R00573, EC 6.3.4.2). Catalysed by CTP synthase: pyrG.
Step 4: CTP <=> CDP. ATP + CDP <=> ADP + CTP (R00570, EC 2.7.4.6). Catalysed by nucleoside-diphosphate kinase: ndk.

Reaction sequence 3
Step 1: ADP => dADP. dADP + Thioredoxin disulfide + H2O <=> Thioredoxin + ADP (R02017, EC 1.17.4.1). Catalysed by ribonucleoside-diphosphate reductase alpha chain: nrdE (NCTC4824_01738), nrdE2 (NCTC4824_02050), nrdA (NCTC4824_02052); ribonucleoside-diphosphate reductase beta chain: nrdB (NCTC4824_02048).
Step 2: dADP => dATP. ATP + dADP <=> ADP + dATP (R01137, EC 2.7.4.6). Catalysed by nucleoside-diphosphate kinase: ndk.
Step 3: New starting compound: GDP => dGDP. dGDP + Thioredoxin disulfide + H2O <=> GDP + Thioredoxin (R02019, EC 1.17.4.1). Catalysed by ribonucleoside-diphosphate reductase alpha chain: nrdE, nrdE2, nrdA; ribonucleoside-diphosphate reductase beta chain: nrdB.
Step 4: dGDP => dGTP. ATP + dGDP <=> ADP + dGTP (R01857, EC 2.7.4.6). Catalysed by nucleoside-diphosphate kinase: ndk.
Step 5: New starting compound: CDP => dCDP. dCDP + Thioredoxin disulfide + H2O <=> Thioredoxin + CDP (R02024, EC 1.17.4.1). Catalysed by ribonucleoside-diphosphate reductase alpha chain: nrdE, nrdE2, nrdA; ribonucleoside-diphosphate reductase beta chain: nrdB.
Step 6: dCDP <=> dCTP. ATP + dCDP <=> ADP + dCTP (R02326, EC 2.7.4.6). Catalysed by nucleoside-diphosphate kinase: ndk.
Step 7: New starting compound: UDP => dUDP. dUDP + Thioredoxin disulfide + H2O <=> Thioredoxin + UDP (R02018, EC 1.17.4.1). Catalysed by ribonucleoside-diphosphate reductase alpha chain: nrdE, nrdE2, nrdA; ribonucleoside-diphosphate reductase beta chain: nrdB.
Step 8: dUDP <=> dUTP. ATP + dUDP <=> ADP + dUTP (R02331, EC 2.7.4.6). Catalysed by nucleoside-diphosphate kinase: ndk.

Reaction sequence 4
Step 1: L-Glutamine => Carbamoyl phosphate. 2 ATP + L-Glutamine + HCO3- + H2O <=> 2 ADP + Orthophosphate + L-Glutamate + Carbamoyl phosphate (R00575, EC 6.3.5.5). Catalysed by carbamoyl-phosphate synthase large subunit: carB (NCTC4824_02382), pyrAB (NCTC4824_02726); carbamoyl-phosphate synthase small subunit: carA2 (NCTC4824_02383), carA (NCTC4824_02727).
Step 2: Carbamoyl phosphate => N-Carbamoyl-L-aspartate. Carbamoyl phosphate + L-Aspartate <=> Orthophosphate + N-Carbamoyl-L-aspartate (R01397, EC 2.1.3.2). Catalysed by aspartate carbamoyltransferase catalytic subunit: pyrB (NCTC4824_02729).
Step 3: N-Carbamoyl-L-aspartate <=> (S)-Dihydroorotate. (S)-Dihydroorotate + H2O <=> N-Carbamoyl-L-aspartate (R01993, EC 3.5.2.3). Catalysed by dihydroorotase: pyrC (NCTC4824_02728).
Step 4: (S)-Dihydroorotate <=> Orotate. (S)-Dihydroorotate + NAD+ <=> Orotate + H+ + NADH (R01869, EC 1.3.1.14). Catalysed by dihydroorotate dehydrogenase electron transfer subunit: pyrK (NCTC4824_02725); dihydroorotate dehydrogenase (NAD+) catalytic subunit: pyrD (NCTC4824_02724).
Step 5: Orotate + 5-Phospho-alpha-D-ribose 1-diphosphate <=> Orotidine 5'-phosphate. Orotidine 5'-phosphate + Diphosphate <=> Orotate + 5-Phospho-alpha-D-ribose 1-diphosphate (R01870, EC 2.4.2.10). Catalysed by orotate phosphoribosyltransferase: pyrE (NCTC4824_02722).
Step 6: Orotidine 5'-phosphate => UMP. Orotidine 5'-phosphate <=> UMP + CO2 (R00965, EC 4.1.1.23). Catalysed by orotidine-5'-phosphate decarboxylase: pyrF (NCTC4824_02723).

Reaction sequence 5 (genes listed for only part of it)
Step 1: UDP => dUDP. Reaction R02018 (nrdE, nrdE2, nrdA, nrdB), as in step 7 of reaction sequence 3.
Step 2: dUDP <=> dUTP. Reaction R02331 (ndk), as in step 8 of reaction sequence 3.
Step 3: dUTP => dUMP. Reaction R02100. No gene is listed for this step.
Step 4: dUMP => dTMP. dUMP + 5,10-Methylenetetrahydrofolate <=> Dihydrofolate + dTMP (R02101, EC 2.1.1.45). Catalysed by thymidylate synthase: thyA2 (NCTC4824_02020).
Step 5: dTMP => dTDP. ATP + dTMP <=> ADP + dTDP (R02094, EC 2.7.4.9). Catalysed by dTMP kinase: tmk (NCTC4824_00035).
Step 6: dTDP <=> dTTP. ATP + dTDP <=> ADP + dTTP (R02093, EC 2.7.4.6). Catalysed by nucleoside-diphosphate kinase: ndk.

Further reactions
- Uracil => UMP. UMP + Diphosphate <=> Uracil + 5-Phospho-alpha-D-ribose 1-diphosphate (R00966, EC 2.4.2.9). Catalysed by uracil phosphoribosyltransferase: upp (NCTC4824_03879); pyrimidine operon attenuation protein / uracil phosphoribosyltransferase: pyrR (NCTC4824_02731).
- UMP => Uridine. UMP + H2O <=> Uridine + Orthophosphate (R00963, EC 3.1.3.5). Catalysed by 5'/3'-nucleotidase: surE (NCTC4824_03557).
- Uridine => UMP. ATP + Uridine <=> ADP + UMP (R00964, EC 2.7.1.48). Catalysed by uridine kinase: udk (NCTC4824_01609).
- Uridine => UMP. UTP + Uridine <=> UDP + UMP (R00967). Catalysed by uridine kinase: udk.
- Uridine => UMP. GTP + Uridine <=> GDP + UMP (R00968, EC 2.7.1.48). Catalysed by uridine kinase: udk.
- Uridine => UMP. ITP + Uridine <=> IDP + UMP (R00970). Catalysed by uridine kinase: udk.
- Uridine <=> Uracil. Uridine + Orthophosphate <=> Uracil + alpha-D-Ribose 1-phosphate (R01876, EC 2.4.2.2). Catalysed by pyrimidine-nucleoside phosphorylase: pyn2 (NCTC4824_00679).
- Uridine => UMP. dGTP + Uridine <=> dGDP + UMP (R01880). Catalysed by uridine kinase: udk.
- Uridine => UMP. dTTP + Uridine <=> dTDP + UMP (R02097). Catalysed by uridine kinase: udk.
- Uridine => UMP. dCTP + Uridine <=> dCDP + UMP (R02327). Catalysed by uridine kinase: udk.
- Uridine => UMP. dUTP + Uridine <=> dUDP + UMP (R02332). Catalysed by uridine kinase: udk.
- dUMP => dUDP. ATP + dUMP <=> ADP + dUDP (R02098, EC 2.7.4.9). Catalysed by dTMP kinase: tmk.
- dUMP => Deoxyuridine. dUMP + H2O <=> Deoxyuridine + Orthophosphate (R02102, EC 3.1.3.5). Catalysed by 5'/3'-nucleotidase: surE.
- Deoxyuridine => dUMP. ATP + Deoxyuridine <=> ADP + dUMP (R02099, EC 2.7.1.21). Catalysed by thymidine kinase: tdk (NCTC4824_03892).
- Deoxyuridine <=> Uracil. Deoxyuridine + Orthophosphate <=> Uracil + 2-Deoxy-D-ribose 1-phosphate (R02484, EC 2.4.2.2). Catalysed by pyrimidine-nucleoside phosphorylase: pyn2.
- dTMP => Thymidine. dTMP + H2O <=> Thymidine + Orthophosphate (R01569, EC 3.1.3.5). Catalysed by 5'/3'-nucleotidase: surE.
- Thymidine => dTMP. ATP + Thymidine <=> ADP + dTMP (R01567, EC 2.7.1.21). Catalysed by thymidine kinase: tdk.
- Thymidine <=> Thymine + 2-Deoxy-D-ribose 1-phosphate. Thymidine + Orthophosphate <=> Thymine + 2-Deoxy-D-ribose 1-phosphate (R01570, EC 2.4.2.2). Catalysed by pyrimidine-nucleoside phosphorylase: pyn2.
- dTTP => dTMP. dTTP + H2O <=> dTMP + Diphosphate (R11323, EC 3.6.1.-). Catalysed by nucleoside triphosphate pyrophosphatase: maf (NCTC4824_01543).
- UTP => UMP. UTP + H2O <=> UMP + Diphosphate (R00662, EC 3.6.1.-). Catalysed by nucleoside triphosphate pyrophosphatase: maf.
- CTP => CMP. CTP + H2O <=> CMP + Diphosphate (R00515, EC 3.6.1.-). Catalysed by nucleoside triphosphate pyrophosphatase: maf.
- Cytosine <=> Cytidine. Cytidine + Orthophosphate <=> Cytosine + alpha-D-Ribose 1-phosphate (R02296, EC 2.4.2.2). Catalysed by pyrimidine-nucleoside phosphorylase: pyn2.
- Cytidine => CMP. ATP + Cytidine <=> ADP + CMP (R00513, EC 2.7.1.48). Catalysed by uridine kinase: udk.
- CMP => Cytidine. CMP + H2O <=> Cytidine + Orthophosphate (R00511, EC 3.1.3.5). Catalysed by 5'/3'-nucleotidase: surE.
- Cytidine => CMP. UTP + Cytidine <=> UDP + CMP (R00516). Catalysed by uridine kinase: udk.
- CMP <=> CDP. ATP + CMP <=> ADP + CDP (R00512, EC 2.7.4.25). Catalysed by CMP/dCMP kinase: cmk (NCTC4824_01928).
- dCMP => dUMP. dCMP + H2O <=> dUMP + Ammonia (R01663, EC 3.5.4.12). Catalysed by dCMP deaminase: comEB (NCTC4824_01633).
- dCMP => Deoxycytidine. dCMP + H2O <=> Deoxycytidine + Orthophosphate (R01664, EC 3.1.3.5). Catalysed by 5'/3'-nucleotidase: surE.
- dCMP <=> dCDP. ATP + dCMP <=> ADP + dCDP (R01665, EC 2.7.4.25). Catalysed by CMP/dCMP kinase: cmk.
- 2'-Deoxy-5-hydroxymethylcytidine-5'-diphosphate => 2'-Deoxy-5-hydroxymethylcytidine-5'-triphosphate. 2'-Deoxy-5-hydroxymethylcytidine-5'-diphosphate + ATP <=> 2'-Deoxy-5-hydroxymethylcytidine-5'-triphosphate + ADP (R00139, EC 2.7.4.6). Catalysed by nucleoside-diphosphate kinase: ndk.
- Deoxycytidine => Deoxyuridine. Deoxycytidine + H2O <=> Deoxyuridine + Ammonia (R02485, EC 3.5.4.5). Catalysed by cytidine deaminase: cdd (NCTC4824_01663).
- Cytidine => CMP. GTP + Cytidine <=> GDP + CMP (R00517, EC 2.7.1.48). Catalysed by uridine kinase: udk.
- Cytidine => CMP. dATP + Cytidine <=> dADP + CMP (R01548). Catalysed by uridine kinase: udk.
- Cytidine => Uridine. Cytidine + H2O <=> Uridine + Ammonia (R01878, EC 3.5.4.5). Catalysed by cytidine deaminase: cdd.
- Cytidine => CMP. dGTP + Cytidine <=> dGDP + CMP (R02091). Catalysed by uridine kinase: udk.
- Cytidine => CMP. dCTP + Cytidine <=> dCDP + CMP (R02371). Catalysed by uridine kinase: udk.
- Cytidine => CMP. dUTP + Cytidine <=> dUDP + CMP (R02372). Catalysed by uridine kinase: udk.
- 3'-UMP => Uridine. 3'-UMP + H2O <=> Uridine + Orthophosphate (R01877, EC 3.1.3.6). Catalysed by 5'/3'-nucleotidase: surE.
- 3'-CMP => Cytidine. 3'-CMP + H2O <=> Cytidine + Orthophosphate (R02370, EC 3.1.3.6). Catalysed by 5'/3'-nucleotidase: surE.

Name of this pathway: Pyrimidine metabolism - Lederbergia lenta
KEGG pathway blen00240
Class: Metabolism > Nucleotide metabolism

Modules complete in this genome
- Pyrimidine degradation, uracil => beta-alanine, thymine => 3-aminoisobutanoate (M00046)
- Pyrimidine ribonucleotide biosynthesis, UMP => UDP/UTP,CDP/CTP (M00052)
- Deoxyribonucleotide biosynthesis, ADP/GDP/CDP/UDP => dATP/dGTP/dCTP/dUTP (M00053)
